TRNA-queuosine biosynthesis in Sulfurovum lithotrophicum

Class: tRNA modification. Proteins placed by automatic annotation (unreviewed entries).

Member: preQ1 synthase (EC 1.7.1.13). Genes: queF (YH65_01250, A0A7U4LZM5)
  7-aminomethyl-7-carbaguanine + 2 NADP(+) = 7-cyano-7-carbaguanine + 2 NADPH + 3 H(+) [RHEA:13409]
Member: tRNA-guanosine(34) preQ1 transglycosylase (EC 2.4.2.29). Genes: tgt (YH65_05435, A0A7U4RQM2)
  7-aminomethyl-7-carbaguanine + guanosine(34) in tRNA = 7-aminomethyl-7-carbaguanosine(34) in tRNA + guanine [RHEA:24104]
Member: S-adenosylmethionine:tRNA ribosyltransferase-isomerase (EC 2.4.99.17). Genes: queA (YH65_08965, A0A7U4M279)
  7-aminomethyl-7-carbaguanosine(34) in tRNA + S-adenosyl-L-methionine = epoxyqueuosine(34) in tRNA + adenine + L-methionine + 2 H(+) [RHEA:32155]
Member: epoxyqueuosine reductase (EC 1.17.99.6). Genes: queH (YH65_04500, A0A7U4M0P8)
  epoxyqueuosine(34) in tRNA + AH2 = queuosine(34) in tRNA + A + H2O [RHEA:32159]
